Organism: Leersia perrieri
Source: PlantRegMap (part 4 of 4)
Method: promoter scan with the factor's binding motif, no further support

Genes with the motif in their promoter, continued:
LPERR08G20510, LPERR08G20520, LPERR08G20600, LPERR08G20620, LPERR08G20630, LPERR08G20670, LPERR08G20680, LPERR08G20690, LPERR08G20700, LPERR08G20750, LPERR08G20800, LPERR09G00060, LPERR09G00210, LPERR09G00230, LPERR09G00260, LPERR09G00320, LPERR09G00390, LPERR09G00470, LPERR09G00490, LPERR09G00520, LPERR09G00630, LPERR09G00650, LPERR09G00670, LPERR09G00780, LPERR09G00790,
LPERR09G00810, LPERR09G00820, LPERR09G00870, LPERR09G00940, LPERR09G00980, LPERR09G01150, LPERR09G01170, LPERR09G01190, LPERR09G01220, LPERR09G01240, LPERR09G01300, LPERR09G01320, LPERR09G01350, LPERR09G01360, LPERR09G01420, LPERR09G01460, LPERR09G01470, LPERR09G01480, LPERR09G01510, LPERR09G01640, LPERR09G01700, LPERR09G01710, LPERR09G01730, LPERR09G01800, LPERR09G01810,
LPERR09G01830, LPERR09G01840, LPERR09G01960, LPERR09G01970, LPERR09G01980, LPERR09G02240, LPERR09G02310, LPERR09G02320, LPERR09G02400, LPERR09G02450, LPERR09G02500, LPERR09G02610, LPERR09G02680, LPERR09G02700, LPERR09G02710, LPERR09G02740, LPERR09G02750, LPERR09G02770, LPERR09G02830, LPERR09G02880, LPERR09G02900, LPERR09G02920, LPERR09G02930, LPERR09G02960, LPERR09G03060,
LPERR09G03070, LPERR09G03100, LPERR09G03170, LPERR09G03190, LPERR09G03290, LPERR09G03340, LPERR09G03360, LPERR09G03370, LPERR09G03380, LPERR09G03390, LPERR09G03410, LPERR09G03450, LPERR09G03460, LPERR09G03520, LPERR09G03570, LPERR09G03670, LPERR09G03750, LPERR09G03770, LPERR09G03780, LPERR09G03820, LPERR09G03840, LPERR09G03970, LPERR09G03990, LPERR09G04000, LPERR09G04080,
LPERR09G04140, LPERR09G04220, LPERR09G04230, LPERR09G04370, LPERR09G04380, LPERR09G04390, LPERR09G04400, LPERR09G04410, LPERR09G04460, LPERR09G04470, LPERR09G04500, LPERR09G04520, LPERR09G04610, LPERR09G04620, LPERR09G04630, LPERR09G04760, LPERR09G04810, LPERR09G04840, LPERR09G04860, LPERR09G04900, LPERR09G04910, LPERR09G04920, LPERR09G04940, LPERR09G05080, LPERR09G05130,
LPERR09G05170, LPERR09G05220, LPERR09G05240, LPERR09G05260, LPERR09G05280, LPERR09G05300, LPERR09G05310, LPERR09G05330, LPERR09G05370, LPERR09G05390, LPERR09G05410, LPERR09G05430, LPERR09G05500, LPERR09G05530, LPERR09G05550, LPERR09G05650, LPERR09G05670, LPERR09G05680, LPERR09G05700, LPERR09G05750, LPERR09G05770, LPERR09G05800, LPERR09G05810, LPERR09G05820, LPERR09G05830,
LPERR09G05840, LPERR09G05870, LPERR09G05900, LPERR09G05920, LPERR09G05940, LPERR09G05950, LPERR09G05990, LPERR09G06000, LPERR09G06080, LPERR09G06160, LPERR09G06200, LPERR09G06240, LPERR09G06370, LPERR09G06500, LPERR09G06550, LPERR09G06600, LPERR09G06650, LPERR09G06680, LPERR09G06740, LPERR09G06770, LPERR09G06780, LPERR09G06800, LPERR09G06810, LPERR09G06820, LPERR09G06870,
LPERR09G06880, LPERR09G06910, LPERR09G06920, LPERR09G06940, LPERR09G07030, LPERR09G07040, LPERR09G07050, LPERR09G07100, LPERR09G07140, LPERR09G07160, LPERR09G07190, LPERR09G07290, LPERR09G07350, LPERR09G07420, LPERR09G07470, LPERR09G07520, LPERR09G07540, LPERR09G07670, LPERR09G07680, LPERR09G07730, LPERR09G07740, LPERR09G07750, LPERR09G07760, LPERR09G07800, LPERR09G07840,
LPERR09G07880, LPERR09G08080, LPERR09G08100, LPERR09G08130, LPERR09G08150, LPERR09G08160, LPERR09G08190, LPERR09G08200, LPERR09G08230, LPERR09G08300, LPERR09G08310, LPERR09G08330, LPERR09G08370, LPERR09G08380, LPERR09G08400, LPERR09G08410, LPERR09G08470, LPERR09G08520, LPERR09G08550, LPERR09G08610, LPERR09G08630, LPERR09G08640, LPERR09G08670, LPERR09G08680, LPERR09G08690,
LPERR09G08710, LPERR09G08800, LPERR09G08870, LPERR09G08880, LPERR09G08940, LPERR09G08960, LPERR09G09080, LPERR09G09090, LPERR09G09100, LPERR09G09160, LPERR09G09180, LPERR09G09260, LPERR09G09270, LPERR09G09380, LPERR09G09440, LPERR09G09550, LPERR09G09590, LPERR09G09640, LPERR09G09850, LPERR09G09870, LPERR09G09900, LPERR09G09930, LPERR09G10000, LPERR09G10030, LPERR09G10100,
LPERR09G10110, LPERR09G10150, LPERR09G10210, LPERR09G10270, LPERR09G10310, LPERR09G10330, LPERR09G10350, LPERR09G10430, LPERR09G10440, LPERR09G10490, LPERR09G10540, LPERR09G10570, LPERR09G10610, LPERR09G10660, LPERR09G10670, LPERR09G10680, LPERR09G10750, LPERR09G10780, LPERR09G10840, LPERR09G10860, LPERR09G10890, LPERR09G10900, LPERR09G10910, LPERR09G10950, LPERR09G10970,
LPERR09G11000, LPERR09G11060, LPERR09G11150, LPERR09G11160, LPERR09G11200, LPERR09G11230, LPERR09G11360, LPERR09G11370, LPERR09G11400, LPERR09G11420, LPERR09G11440, LPERR09G11460, LPERR09G11470, LPERR09G11480, LPERR09G11500, LPERR09G11510, LPERR09G11520, LPERR09G11540, LPERR09G11580, LPERR09G11630, LPERR09G11640, LPERR09G11680, LPERR09G11780, LPERR09G11810, LPERR09G11820,
LPERR09G11860, LPERR09G11870, LPERR09G11880, LPERR09G11890, LPERR09G11900, LPERR09G11920, LPERR09G11930, LPERR09G11950, LPERR09G11960, LPERR09G11970, LPERR09G12070, LPERR09G12080, LPERR09G12090, LPERR09G12130, LPERR09G12210, LPERR09G12360, LPERR09G12370, LPERR09G12420, LPERR09G12450, LPERR09G12520, LPERR09G12550, LPERR09G12590, LPERR09G12610, LPERR09G12620, LPERR09G12700,
LPERR09G12760, LPERR09G12810, LPERR09G12820, LPERR09G12840, LPERR09G12850, LPERR09G12890, LPERR09G12930, LPERR09G13010, LPERR09G13050, LPERR09G13060, LPERR09G13090, LPERR09G13240, LPERR09G13250, LPERR09G13260, LPERR09G13290, LPERR09G13300, LPERR09G13340, LPERR09G13360, LPERR09G13370, LPERR09G13400, LPERR09G13560, LPERR09G13590, LPERR09G13710, LPERR09G13720, LPERR09G13900,
LPERR09G14030, LPERR09G14090, LPERR09G14120, LPERR09G14130, LPERR09G14460, LPERR09G14470, LPERR09G14530, LPERR09G14570, LPERR09G14610, LPERR09G14650, LPERR09G14660, LPERR09G14690, LPERR09G14790, LPERR09G14800, LPERR09G14810, LPERR09G14830, LPERR09G14840, LPERR09G14890, LPERR09G14920, LPERR09G14950, LPERR09G14970, LPERR09G14990, LPERR09G15010, LPERR09G15020, LPERR09G15050,
LPERR09G15130, LPERR09G15190, LPERR09G15230, LPERR09G15240, LPERR09G15260, LPERR09G15310, LPERR09G15320, LPERR09G15330, LPERR09G15400, LPERR09G15440, LPERR09G15530, LPERR09G15550, LPERR09G15560, LPERR09G15590, LPERR09G15640, LPERR09G15670, LPERR09G15720, LPERR09G15770, LPERR09G15780, LPERR09G15790, LPERR09G15850, LPERR09G15900, LPERR09G15910, LPERR09G15930, LPERR09G16020,
LPERR09G16110, LPERR09G16210, LPERR09G16240, LPERR09G16260, LPERR09G16290, LPERR09G16300, LPERR09G16330, LPERR09G16380, LPERR09G16390, LPERR09G16490, LPERR10G00020, LPERR10G00050, LPERR10G00120, LPERR10G00140, LPERR10G00190, LPERR10G00240, LPERR10G00360, LPERR10G00420, LPERR10G00610, LPERR10G00620, LPERR10G00650, LPERR10G00680, LPERR10G00720, LPERR10G00730, LPERR10G00780,
LPERR10G00790, LPERR10G00800, LPERR10G00830, LPERR10G00840, LPERR10G00850, LPERR10G01020, LPERR10G01030, LPERR10G01050, LPERR10G01140, LPERR10G01270, LPERR10G01280, LPERR10G01290, LPERR10G01320, LPERR10G01330, LPERR10G01360, LPERR10G01400, LPERR10G01460, LPERR10G01480, LPERR10G01520, LPERR10G01630, LPERR10G01650, LPERR10G01660, LPERR10G01690, LPERR10G01720, LPERR10G01740,
LPERR10G01750, LPERR10G01780, LPERR10G01840, LPERR10G02020, LPERR10G02050, LPERR10G02090, LPERR10G02130, LPERR10G02140, LPERR10G02180, LPERR10G02200, LPERR10G02280, LPERR10G02310, LPERR10G02450, LPERR10G02540, LPERR10G02560, LPERR10G02590, LPERR10G02670, LPERR10G02690, LPERR10G02700, LPERR10G02720, LPERR10G02790, LPERR10G02950, LPERR10G03020, LPERR10G03030, LPERR10G03040,
LPERR10G03050, LPERR10G03060, LPERR10G03110, LPERR10G03140, LPERR10G03150, LPERR10G03160, LPERR10G03170, LPERR10G03260, LPERR10G03270, LPERR10G03320, LPERR10G03350, LPERR10G03480, LPERR10G03510, LPERR10G03520, LPERR10G03570, LPERR10G03700, LPERR10G03770, LPERR10G03790, LPERR10G03840, LPERR10G03920, LPERR10G03930, LPERR10G03980, LPERR10G04120, LPERR10G04200, LPERR10G04260,
LPERR10G04280, LPERR10G04290, LPERR10G04440, LPERR10G04490, LPERR10G04610, LPERR10G04780, LPERR10G04800, LPERR10G04830, LPERR10G04930, LPERR10G04940, LPERR10G05010, LPERR10G05090, LPERR10G05190, LPERR10G05270, LPERR10G05320, LPERR10G05330, LPERR10G05360, LPERR10G05370, LPERR10G05410, LPERR10G05450, LPERR10G05490, LPERR10G05540, LPERR10G05590, LPERR10G05670, LPERR10G05720,
LPERR10G05780, LPERR10G05800, LPERR10G05870, LPERR10G05880, LPERR10G05960, LPERR10G05970, LPERR10G06000, LPERR10G06010, LPERR10G06040, LPERR10G06080, LPERR10G06090, LPERR10G06160, LPERR10G06190, LPERR10G06240, LPERR10G06260, LPERR10G06280, LPERR10G06320, LPERR10G06360, LPERR10G06380, LPERR10G06430, LPERR10G06440, LPERR10G06480, LPERR10G06500, LPERR10G06580, LPERR10G06600,
LPERR10G06710, LPERR10G06780, LPERR10G06930, LPERR10G06940, LPERR10G07030, LPERR10G07070, LPERR10G07090, LPERR10G07100, LPERR10G07130, LPERR10G07190, LPERR10G07220, LPERR10G07300, LPERR10G07340, LPERR10G07350, LPERR10G07420, LPERR10G07430, LPERR10G07440, LPERR10G07470, LPERR10G07480, LPERR10G07520, LPERR10G07570, LPERR10G07650, LPERR10G07660, LPERR10G07670, LPERR10G07680,
LPERR10G07710, LPERR10G07780, LPERR10G07820, LPERR10G07850, LPERR10G07900, LPERR10G07910, LPERR10G07920, LPERR10G07940, LPERR10G07960, LPERR10G07970, LPERR10G08010, LPERR10G08020, LPERR10G08030, LPERR10G08040, LPERR10G08060, LPERR10G08090, LPERR10G08110, LPERR10G08200, LPERR10G08220, LPERR10G08230, LPERR10G08240, LPERR10G08350, LPERR10G08400, LPERR10G08410, LPERR10G08420,
LPERR10G08500, LPERR10G08510, LPERR10G08590, LPERR10G08790, LPERR10G08860, LPERR10G08870, LPERR10G08890, LPERR10G08900, LPERR10G08940, LPERR10G08960, LPERR10G08970, LPERR10G09040, LPERR10G09050, LPERR10G09070, LPERR10G09080, LPERR10G09180, LPERR10G09190, LPERR10G09280, LPERR10G09290, LPERR10G09320, LPERR10G09330, LPERR10G09500, LPERR10G09560, LPERR10G09570, LPERR10G09580,
LPERR10G09600, LPERR10G09710, LPERR10G09720, LPERR10G09730, LPERR10G09770, LPERR10G09790, LPERR10G09800, LPERR10G09810, LPERR10G09840, LPERR10G09920, LPERR10G09940, LPERR10G09960, LPERR10G10010, LPERR10G10020, LPERR10G10070, LPERR10G10080, LPERR10G10110, LPERR10G10140, LPERR10G10220, LPERR10G10230, LPERR10G10240, LPERR10G10250, LPERR10G10270, LPERR10G10280, LPERR10G10350,
LPERR10G10390, LPERR10G10400, LPERR10G10430, LPERR10G10470, LPERR10G10480, LPERR10G10530, LPERR10G10610, LPERR10G10620, LPERR10G10640, LPERR10G10650, LPERR10G10720, LPERR10G10740, LPERR10G10750, LPERR10G10760, LPERR10G10800, LPERR10G10820, LPERR10G10830, LPERR10G10850, LPERR10G10880, LPERR10G10890, LPERR10G10910, LPERR10G10930, LPERR10G10960, LPERR10G10990, LPERR10G11000,
LPERR10G11010, LPERR10G11020, LPERR10G11050, LPERR10G11100, LPERR10G11120, LPERR10G11150, LPERR10G11160, LPERR10G11170, LPERR10G11180, LPERR10G11210, LPERR10G11220, LPERR10G11330, LPERR10G11350, LPERR10G11360, LPERR10G11380, LPERR10G11400, LPERR10G11540, LPERR10G11590, LPERR10G11610, LPERR10G11630, LPERR10G11640, LPERR10G11710, LPERR10G11720, LPERR10G11730, LPERR10G11740,
LPERR10G11760, LPERR10G11770, LPERR10G11790, LPERR10G11800, LPERR10G11820, LPERR10G11830, LPERR10G11880, LPERR10G11920, LPERR10G11940, LPERR10G11950, LPERR10G11960, LPERR10G11980, LPERR10G12000, LPERR10G12080, LPERR10G12130, LPERR10G12200, LPERR10G12250, LPERR10G12260, LPERR10G12270, LPERR10G12280, LPERR10G12300, LPERR10G12370, LPERR10G12390, LPERR10G12410, LPERR10G12460,
LPERR10G12500, LPERR10G12540, LPERR10G12560, LPERR10G12670, LPERR10G12710, LPERR10G12730, LPERR10G12840, LPERR10G12850, LPERR10G12880, LPERR10G12920, LPERR10G12990, LPERR10G13090, LPERR10G13250, LPERR10G13260, LPERR10G13380, LPERR10G13390, LPERR10G13400, LPERR10G13410, LPERR10G13420, LPERR10G13440, LPERR10G13450, LPERR10G13480, LPERR10G13500, LPERR10G13540, LPERR10G13610,
LPERR10G13630, LPERR10G13650, LPERR10G13660, LPERR10G13690, LPERR10G13710, LPERR10G13730, LPERR10G13750, LPERR10G13760, LPERR10G13770, LPERR10G13780, LPERR10G13810, LPERR10G13910, LPERR10G13920, LPERR10G13990, LPERR10G14020, LPERR10G14050, LPERR10G14070, LPERR10G14120, LPERR10G14130, LPERR10G14220, LPERR10G14240, LPERR10G14270, LPERR10G14290, LPERR10G14300, LPERR10G14330,
LPERR10G14340, LPERR10G14380, LPERR10G14390, LPERR10G14450, LPERR10G14520, LPERR10G14550, LPERR10G14650, LPERR10G14680, LPERR10G14720, LPERR10G14800, LPERR10G14870, LPERR10G14920, LPERR10G14970, LPERR10G15000, LPERR10G15070, LPERR10G15090, LPERR10G15170, LPERR10G15260, LPERR10G15270, LPERR10G15310, LPERR10G15410, LPERR11G00050, LPERR11G00060, LPERR11G00140, LPERR11G00150,
LPERR11G00160, LPERR11G00180, LPERR11G00330, LPERR11G00380, LPERR11G00390, LPERR11G00400, LPERR11G00440, LPERR11G00460, LPERR11G00520, LPERR11G00580, LPERR11G00740, LPERR11G00840, LPERR11G00920, LPERR11G00960, LPERR11G00980, LPERR11G01020, LPERR11G01050, LPERR11G01070, LPERR11G01100, LPERR11G01180, LPERR11G01190, LPERR11G01250, LPERR11G01300, LPERR11G01350, LPERR11G01390,
LPERR11G01440, LPERR11G01580, LPERR11G01620, LPERR11G01630, LPERR11G01690, LPERR11G01700, LPERR11G01710, LPERR11G01830, LPERR11G01840, LPERR11G01850, LPERR11G02080, LPERR11G02100, LPERR11G02110, LPERR11G02230, LPERR11G02280, LPERR11G02290, LPERR11G02330, LPERR11G02380, LPERR11G02400, LPERR11G02420, LPERR11G02440, LPERR11G02460, LPERR11G02490, LPERR11G02500, LPERR11G02510,
LPERR11G02530, LPERR11G02570, LPERR11G02620, LPERR11G02680, LPERR11G02740, LPERR11G02750, LPERR11G02810, LPERR11G02880, LPERR11G02970, LPERR11G03030, LPERR11G03070, LPERR11G03100, LPERR11G03160, LPERR11G03180, LPERR11G03190, LPERR11G03230, LPERR11G03350, LPERR11G03370, LPERR11G03380, LPERR11G03430, LPERR11G03450, LPERR11G03480, LPERR11G03510, LPERR11G03550, LPERR11G03570,
LPERR11G03590, LPERR11G03630, LPERR11G03720, LPERR11G03730, LPERR11G03740, LPERR11G03750, LPERR11G03850, LPERR11G03910, LPERR11G03920, LPERR11G03970, LPERR11G03980, LPERR11G03990, LPERR11G04000, LPERR11G04050, LPERR11G04070, LPERR11G04130, LPERR11G04140, LPERR11G04150, LPERR11G04180, LPERR11G04190, LPERR11G04230, LPERR11G04330, LPERR11G04400, LPERR11G04430, LPERR11G04440,
LPERR11G04460, LPERR11G04490, LPERR11G04540, LPERR11G04550, LPERR11G04570, LPERR11G04590, LPERR11G04620, LPERR11G04680, LPERR11G04840, LPERR11G04930, LPERR11G04960, LPERR11G05010, LPERR11G05060, LPERR11G05120, LPERR11G05150, LPERR11G05240, LPERR11G05250, LPERR11G05270, LPERR11G05280, LPERR11G05370, LPERR11G05440, LPERR11G05450, LPERR11G05470, LPERR11G05550, LPERR11G05570,
LPERR11G05580, LPERR11G05590, LPERR11G05600, LPERR11G05610, LPERR11G05650, LPERR11G05660, LPERR11G05700, LPERR11G05710, LPERR11G05730, LPERR11G05790, LPERR11G05800, LPERR11G05890, LPERR11G05950, LPERR11G05990, LPERR11G06030, LPERR11G06050, LPERR11G06060, LPERR11G06070, LPERR11G06080, LPERR11G06090, LPERR11G06180, LPERR11G06240, LPERR11G06270, LPERR11G06300, LPERR11G06310,
LPERR11G06390, LPERR11G06410, LPERR11G06420, LPERR11G06450, LPERR11G06500, LPERR11G06510, LPERR11G06530, LPERR11G06600, LPERR11G06620, LPERR11G06630, LPERR11G06680, LPERR11G06710, LPERR11G06730, LPERR11G06740, LPERR11G06780, LPERR11G06970, LPERR11G06980, LPERR11G06990, LPERR11G07030, LPERR11G07040, LPERR11G07060, LPERR11G07100, LPERR11G07110, LPERR11G07160, LPERR11G07210,
LPERR11G07300, LPERR11G07320, LPERR11G07330, LPERR11G07350, LPERR11G07370, LPERR11G07420, LPERR11G07440, LPERR11G07450, LPERR11G07470, LPERR11G07490, LPERR11G07500, LPERR11G07530, LPERR11G07540, LPERR11G07570, LPERR11G07580, LPERR11G07600, LPERR11G07610, LPERR11G07750, LPERR11G07770, LPERR11G07830, LPERR11G07870, LPERR11G07880, LPERR11G07900, LPERR11G07920, LPERR11G07950,
LPERR11G07960, LPERR11G07970, LPERR11G08000, LPERR11G08240, LPERR11G08250, LPERR11G08270, LPERR11G08280, LPERR11G08320, LPERR11G08430, LPERR11G08470, LPERR11G08480, LPERR11G08500, LPERR11G08540, LPERR11G08560, LPERR11G08570, LPERR11G08630, LPERR11G08660, LPERR11G08730, LPERR11G08780, LPERR11G08870, LPERR11G08890, LPERR11G08960, LPERR11G08970, LPERR11G09010, LPERR11G09040,
LPERR11G09050, LPERR11G09100, LPERR11G09140, LPERR11G09180, LPERR11G09240, LPERR11G09330, LPERR11G09370, LPERR11G09380, LPERR11G09390, LPERR11G09410, LPERR11G09430, LPERR11G09480, LPERR11G09590, LPERR11G09680, LPERR11G09730, LPERR11G09750, LPERR11G09770, LPERR11G09800, LPERR11G09810, LPERR11G09830, LPERR11G09840, LPERR11G09940, LPERR11G09950, LPERR11G09970, LPERR11G10020,
LPERR11G10030, LPERR11G10040, LPERR11G10170, LPERR11G10180, LPERR11G10230, LPERR11G10300, LPERR11G10320, LPERR11G10400, LPERR11G10430, LPERR11G10440, LPERR11G10480, LPERR11G10590, LPERR11G10680, LPERR11G10750, LPERR11G10770, LPERR11G10780, LPERR11G10910, LPERR11G11000, LPERR11G11010, LPERR11G11050, LPERR11G11060, LPERR11G11080, LPERR11G11140, LPERR11G11150, LPERR11G11310,
LPERR11G11350, LPERR11G11390, LPERR11G11420, LPERR11G11430, LPERR11G11450, LPERR11G11500, LPERR11G11560, LPERR11G11570, LPERR11G11630, LPERR11G11650, LPERR11G11670, LPERR11G11700, LPERR11G11730, LPERR11G11810, LPERR11G11820, LPERR11G11860, LPERR11G12020, LPERR11G12070, LPERR11G12080, LPERR11G12130, LPERR11G12220, LPERR11G12230, LPERR11G12240, LPERR11G12270, LPERR11G12290,
LPERR11G12300, LPERR11G12370, LPERR11G12380, LPERR11G12410, LPERR11G12440, LPERR11G12450, LPERR11G12460, LPERR11G12600, LPERR11G12610, LPERR11G12660, LPERR11G12700, LPERR11G12710, LPERR11G12730, LPERR11G12750, LPERR11G12770, LPERR11G12780, LPERR11G12820, LPERR11G12830, LPERR11G12840, LPERR11G12850, LPERR11G12880, LPERR11G12900, LPERR11G12960, LPERR11G12970, LPERR11G13010,
LPERR11G13020, LPERR11G13030, LPERR11G13040, LPERR11G13050, LPERR11G13090, LPERR11G13110, LPERR11G13120, LPERR11G13130, LPERR11G13150, LPERR11G13190, LPERR11G13210, LPERR11G13250, LPERR11G13320, LPERR11G13330, LPERR11G13400, LPERR11G13410, LPERR11G13450, LPERR11G13510, LPERR11G13570, LPERR11G13580, LPERR11G13610, LPERR11G13670, LPERR11G13690, LPERR11G13700, LPERR11G13760,
LPERR11G13830, LPERR11G13850, LPERR11G13940, LPERR11G13950, LPERR11G13990, LPERR11G14000, LPERR11G14060, LPERR11G14100, LPERR11G14110, LPERR11G14150, LPERR11G14200, LPERR11G14230, LPERR11G14340, LPERR11G14370, LPERR11G14410, LPERR11G14460, LPERR11G14510, LPERR11G14530, LPERR11G14550, LPERR11G14560, LPERR11G14570, LPERR11G14590, LPERR11G14600, LPERR11G14610, LPERR11G14640,
LPERR11G14650, LPERR11G14660, LPERR11G14680, LPERR11G14700, LPERR11G14730, LPERR11G14760, LPERR11G14770, LPERR11G14830, LPERR11G14860, LPERR11G14880, LPERR11G14890, LPERR11G14900, LPERR11G14910, LPERR11G14930, LPERR11G14940, LPERR11G14990, LPERR11G15010, LPERR11G15020, LPERR11G15090, LPERR11G15100, LPERR11G15140, LPERR11G15150, LPERR11G15180, LPERR11G15240, LPERR11G15270,
LPERR11G15280, LPERR11G15360, LPERR11G15480, LPERR11G15540, LPERR11G15550, LPERR11G15580, LPERR11G15630, LPERR11G15680, LPERR11G15810, LPERR11G15820, LPERR11G15870, LPERR11G15890, LPERR11G15910, LPERR11G15920, LPERR11G15930, LPERR11G15940, LPERR11G15950, LPERR11G15960, LPERR11G15970, LPERR11G15980, LPERR11G15990, LPERR11G16220, LPERR11G16280, LPERR11G16300, LPERR11G16340,
LPERR11G16380, LPERR11G16390, LPERR11G16490, LPERR11G16570, LPERR11G16600, LPERR11G16630, LPERR11G16680, LPERR11G16710, LPERR11G16720, LPERR11G16760, LPERR11G16780, LPERR11G16800, LPERR11G16840, LPERR11G16850, LPERR11G16870, LPERR11G16880, LPERR11G16890, LPERR11G16910, LPERR11G16920, LPERR11G16930, LPERR11G16940, LPERR11G16990, LPERR11G17040, LPERR11G17110, LPERR11G17120,
LPERR11G17130, LPERR11G17150, LPERR11G17170, LPERR11G17180, LPERR11G17240, LPERR11G17310, LPERR11G17320, LPERR11G17330, LPERR11G17340, LPERR11G17390, LPERR11G17400, LPERR11G17420, LPERR11G17450, LPERR11G17470, LPERR11G17490, LPERR11G17530, LPERR11G17630, LPERR11G17680, LPERR11G17820, LPERR11G17830, LPERR11G17840, LPERR11G17850, LPERR11G17860, LPERR11G17890, LPERR11G18020,
LPERR11G18060, LPERR11G18080, LPERR11G18120, LPERR11G18230, LPERR11G18240, LPERR11G18510, LPERR11G18560, LPERR11G18600, LPERR11G18640, LPERR11G18700, LPERR11G18720, LPERR11G18750, LPERR11G18870, LPERR11G18940, LPERR11G19000, LPERR11G19040, LPERR11G19090, LPERR11G19110, LPERR11G19140, LPERR11G19210, LPERR11G19230, LPERR11G19300, LPERR11G19310, LPERR11G19620, LPERR11G19630,
LPERR11G19760, LPERR11G19780, LPERR11G19790, LPERR11G19810, LPERR11G19900, LPERR11G20060, LPERR11G20080, LPERR11G20100, LPERR11G20110, LPERR11G20150, LPERR11G20200, LPERR11G20260, LPERR11G20330, LPERR11G20360, LPERR11G20380, LPERR11G20390, LPERR11G20400, LPERR11G20410, LPERR11G20420, LPERR11G20430, LPERR11G20460, LPERR11G20480, LPERR11G20490, LPERR11G20500, LPERR11G20540,
LPERR11G20550, LPERR12G00030, LPERR12G00070, LPERR12G00130, LPERR12G00140, LPERR12G00210, LPERR12G00380, LPERR12G00400, LPERR12G00430, LPERR12G00440, LPERR12G00480, LPERR12G00510, LPERR12G00520, LPERR12G00530, LPERR12G00580, LPERR12G00620, LPERR12G00640, LPERR12G00650, LPERR12G00810, LPERR12G00820, LPERR12G00840, LPERR12G00880, LPERR12G00930, LPERR12G01020, LPERR12G01100,
LPERR12G01210, LPERR12G01230, LPERR12G01260, LPERR12G01270, LPERR12G01290, LPERR12G01350, LPERR12G01390, LPERR12G01410, LPERR12G01490, LPERR12G01500, LPERR12G01550, LPERR12G01610, LPERR12G01620, LPERR12G01650, LPERR12G01690, LPERR12G01710, LPERR12G01790, LPERR12G01810, LPERR12G01870, LPERR12G01910, LPERR12G01960, LPERR12G01970, LPERR12G01980, LPERR12G02000, LPERR12G02010,
LPERR12G02020, LPERR12G02200, LPERR12G02210, LPERR12G02290, LPERR12G02300, LPERR12G02340, LPERR12G02370, LPERR12G02390, LPERR12G02440, LPERR12G02490, LPERR12G02500, LPERR12G02580, LPERR12G02600, LPERR12G02610, LPERR12G02620, LPERR12G02630, LPERR12G02680, LPERR12G02700, LPERR12G02810, LPERR12G02830, LPERR12G02890, LPERR12G02950, LPERR12G02990, LPERR12G03040, LPERR12G03060,
LPERR12G03090, LPERR12G03160, LPERR12G03330, LPERR12G03360, LPERR12G03400, LPERR12G03520, LPERR12G03530, LPERR12G03540, LPERR12G03550, LPERR12G03570, LPERR12G03620, LPERR12G03630, LPERR12G03640, LPERR12G03650, LPERR12G03740, LPERR12G03750, LPERR12G03760, LPERR12G03780, LPERR12G03800, LPERR12G03840, LPERR12G03930, LPERR12G03960, LPERR12G04010, LPERR12G04050, LPERR12G04060,
LPERR12G04070, LPERR12G04090, LPERR12G04110, LPERR12G04150, LPERR12G04160, LPERR12G04240, LPERR12G04250, LPERR12G04260, LPERR12G04270, LPERR12G04310, LPERR12G04330, LPERR12G04340, LPERR12G04440, LPERR12G04460, LPERR12G04490, LPERR12G04540, LPERR12G04610, LPERR12G04680, LPERR12G04770, LPERR12G04790, LPERR12G04820, LPERR12G04830, LPERR12G04880, LPERR12G05080, LPERR12G05090,
LPERR12G05100, LPERR12G05130, LPERR12G05270, LPERR12G05280, LPERR12G05290, LPERR12G05370, LPERR12G05380, LPERR12G05400, LPERR12G05490, LPERR12G05500, LPERR12G05550, LPERR12G05580, LPERR12G05610, LPERR12G05660, LPERR12G05710, LPERR12G05750, LPERR12G05770, LPERR12G05800, LPERR12G05820, LPERR12G05850, LPERR12G05870, LPERR12G05940, LPERR12G05970, LPERR12G05990, LPERR12G06120,
LPERR12G06130, LPERR12G06150, LPERR12G06200, LPERR12G06240, LPERR12G06330, LPERR12G06460, LPERR12G06520, LPERR12G06540, LPERR12G06550, LPERR12G06570, LPERR12G06700, LPERR12G06720, LPERR12G06730, LPERR12G06750, LPERR12G06800, LPERR12G06820, LPERR12G06850, LPERR12G06880, LPERR12G06920, LPERR12G06940, LPERR12G07000, LPERR12G07070, LPERR12G07090, LPERR12G07240, LPERR12G07290,
LPERR12G07300, LPERR12G07360, LPERR12G07370, LPERR12G07380, LPERR12G07450, LPERR12G07460, LPERR12G07760, LPERR12G07780, LPERR12G07870, LPERR12G07920, LPERR12G07960, LPERR12G07990, LPERR12G08040, LPERR12G08070, LPERR12G08290, LPERR12G08300, LPERR12G08330, LPERR12G08610, LPERR12G08620, LPERR12G08630, LPERR12G08740, LPERR12G08760, LPERR12G08770, LPERR12G08800, LPERR12G08850,
LPERR12G08910, LPERR12G08940, LPERR12G08950, LPERR12G08960, LPERR12G08980, LPERR12G08990, LPERR12G09110, LPERR12G09170, LPERR12G09200, LPERR12G09220, LPERR12G09230, LPERR12G09430, LPERR12G09560, LPERR12G09570, LPERR12G09580, LPERR12G09650, LPERR12G09670, LPERR12G09700, LPERR12G09730, LPERR12G09790, LPERR12G09840, LPERR12G09850, LPERR12G09880, LPERR12G09920, LPERR12G09930,
LPERR12G10020, LPERR12G10060, LPERR12G10080, LPERR12G10110, LPERR12G10140, LPERR12G10150, LPERR12G10170, LPERR12G10200, LPERR12G10210, LPERR12G10250, LPERR12G10260, LPERR12G10340, LPERR12G10350, LPERR12G10400, LPERR12G10420, LPERR12G10470, LPERR12G10480, LPERR12G10490, LPERR12G10500, LPERR12G10550, LPERR12G10560, LPERR12G10620, LPERR12G10650, LPERR12G10670, LPERR12G10740,
LPERR12G10750, LPERR12G10810, LPERR12G10820, LPERR12G10830, LPERR12G10860, LPERR12G10880, LPERR12G10940, LPERR12G10970, LPERR12G11000, LPERR12G11030, LPERR12G11060, LPERR12G11220, LPERR12G11240, LPERR12G11290, LPERR12G11320, LPERR12G11410, LPERR12G11430, LPERR12G11460, LPERR12G11520, LPERR12G11550, LPERR12G11570, LPERR12G11680, LPERR12G11710, LPERR12G11880, LPERR12G11910,
LPERR12G11930, LPERR12G11940, LPERR12G12020, LPERR12G12030, LPERR12G12060, LPERR12G12080, LPERR12G12160, LPERR12G12170, LPERR12G12240, LPERR12G12260, LPERR12G12270, LPERR12G12340, LPERR12G12430, LPERR12G12530, LPERR12G12720, LPERR12G12730, LPERR12G12750, LPERR12G12860, LPERR12G12910, LPERR12G12920, LPERR12G12980, LPERR12G12990, LPERR12G13010, LPERR12G13020, LPERR12G13040,
LPERR12G13060, LPERR12G13070, LPERR12G13090, LPERR12G13110, LPERR12G13200, LPERR12G13250, LPERR12G13270, LPERR12G13330, LPERR12G13350, LPERR12G13410, LPERR12G13420, LPERR12G13470, LPERR12G13490, LPERR12G13500, LPERR12G13510, LPERR12G13520, LPERR12G13530, LPERR12G13560, LPERR12G13580, LPERR12G13650, LPERR12G13720, LPERR12G13730, LPERR12G13740, LPERR12G13750, LPERR12G13780,
LPERR12G13800, LPERR12G13820, LPERR12G13830, LPERR12G13840, LPERR12G13860, LPERR12G13870, LPERR12G13950, LPERR12G14000, LPERR12G14010, LPERR12G14020, LPERR12G14040, LPERR12G14080, LPERR12G14100, LPERR12G14120, LPERR12G14170, LPERR12G14190, LPERR12G14240, LPERR12G14270, LPERR12G14290, LPERR12G14320, LPERR12G14330, LPERR12G14340, LPERR12G14350, LPERR12G14360, LPERR12G14370,
LPERR12G14380, LPERR12G14400, LPERR12G14440, LPERR12G14470, LPERR12G14480, LPERR12G14500, LPERR12G14570, LPERR12G14590, LPERR12G14600, LPERR12G14650, LPERR12G14670, LPERR12G14710, LPERR12G14720, LPERR12G14780, LPERR12G14790, LPERR12G14800, LPERR12G14810, LPERR12G14820, LPERR12G14840, LPERR12G14870, LPERR12G14890, LPERR12G14930, LPERR12G14960, LPERR12G15010, LPERR12G15020,
LPERR12G15050, LPERR12G15060, LPERR12G15070, LPERR12G15160, LPERR12G15330, LPERR12G15340, LPERR12G15380, LPERR12G15440, LPERR12G15450, LPERR12G15480, LPERR12G15490, LPERR12G15530, LPERR12G15570, LPERR12G15610, LPERR12G15640, LPERR12G15650, LPERR12G15660, LPERR12G15670, LPERR12G15750, LPERR12G15800, LPERR12G15860, LPERR12G15870, LPERR12G15900, LPERR12G15920, LPERR12G15960,
LPERR12G15970, LPERR12G15980, LPERR12G16080, LPERR12G16090, LPERR12G16110, LPERR12G16170, LPERR12G16190, LPERR12G16200, LPERR12G16230, LPERR12G16260, LPERR12G16280, LPERR12G16300, LPERR12G16310, LPERR12G16320, LPERR12G16340, LPERR12G16350, LPERR12G16400, LPERR12G16410, LPERR12G16420, LPERR12G16440, LPERR12G16460, LPERR12G16470, LPERR12G16480, LPERR12G16560, LPERR12G16610,
LPERR12G16650, LPERR12G16670, LPERR12G16680, LPERR12G16690, LPERR12G16700, LPERR12G16710, LPERR12G16750, LPERR12G16800, LPERR12G16810, LPERR12G16830, LPERR12G16850, LPERR12G16940, LPERR12G16950, LPERR12G16960, LPERR12G17030, LPERR12G17060, LPERR12G17090, LPERR12G17130, LPERR12G17140, MED11, MED6, MLO, NCS6, PFK, PURA

Regulon: LPERR11G07100 targets
